phylloquinol biosynthesis

Organism: Nelumbo nucifera
Source: SacredlotusCyc enzyme list, placed on PMN pathways by enzyme name (computationally predicted pathway/genome database)

Identifier: PWY-5027
Synonyms: vitamin K1 biosynthesis; phylloquinone biosynthesis
Pathway class: Phylloquinol Biosynthesis; Vitamin Biosynthesis
Part of: superpathway of phylloquinol biosynthesis
Linked pathways: 1,4-dihydroxy-2-naphthoate -> 1,4-dihydroxy-2-naphthoate biosynthesis II (plants); chorismate -> chorismate biosynthesis I
Evidence in the reference record: computational

Summary (from the reference record of this pathway):
General background: Phylloquinone (vitamin K1, 2-methyl-3-phytyl-1,4-naphthoquinone) acts as the electron transfer cofactor A1 of photosystem I (PS I) in higher plants and cyanobacteria. In microbial organisms a very similar compound menaquinone (menaquinol-8 biosynthesis) plays an essential role in several anaerobic electron transport systems [PMID 8626063]. The chemical structure of menaquinone (vitamin K2) exhibits a partly unsaturated predominantly C-40 side chain whereas phylloquinone consists of a mostly saturated, C-20 phytyl side chain [PMID 15686525]. The biosynthesis of phylloquinone was studied in detail in the cyanobacteria Synechocystis sp. PCC 6803 and the genes encoding enzymes of this pathway were identified by comparison with genes encoding enzymes of the menaquinone biosynthetic pathway in Escherichia coli [PMID 8626063]. With the isolation and functional confirmation of the homolog genes in Synechocystis encoding for phytyl transferase, 1,4-dihydroxy-2-naphthoate synthase [PMID 10722690], 2-phytyl-1,4-naphthoquinone methyltransferase [PMID 11772039], SHCHC synthase and o-succinylbenzoic acid-CoA synthase most of the enzymatic steps of the phylloquinone bisoynthesis have been determined and proven to be highly identical with those in the menaquinone biosynthesis. The biosynthesis of certain components of the multienzyme complex PS I of cyanobacteria and plants such as phylloquinone have been found to follow analogous routes including corresponding enzymatic activities which reflects the function and phylogenetic origin of PS I in photosynthetic species. About the pathway: The enzymatic steps involved in the biosynthesis of phylloquinone in cyanobacteria and plants are almost identical to the biosynthetic route leading to the microbial complement menaquinone. However, it has been demonstrated in cell suspensions of Galium mollugo that the formation of the key intermediate 1,4-dihydroxy-2-naphtoate (DHNA) preferably occurs via 4-(2'-carboxyphenyl)-4-oxobutyryl CoA. The o-succinylbenzoate CoA ligase catalyzes the attachment of the CoA to the C1 of the side chain of o-succinylbenzoate (OSB), creating the "aliphatic" variant of o-succinylbenzoate-CoA instead of forming the "aromatic" isomer where the CoA ester is attached to the aromatic carboxyl group. The following reaction, the prenylation of DHNA is the discernible step between phylloquinone and menaquinone biosynthesis. The DHNA phytyltransferase catalyzes the attachment of a C-20 phytyl side chain leading to demethylphylloquinone [PMID 15686525], whereas the microbial DHNA octaprenyltransferase attaches a C-40 side chain forming demethylmenaquinone-8. It has been found that phylloquinone is not absolutely required for efficient electron transfer in PS I [PMID 10722690]. In Synechocystis sp. PCC 6803 benzoquinones such as plastoquinone-9, usually acting as secondary electron acceptor in PS II [PMID 11470786] [PMID 15681848] can efficiently replace phylloquinone in the A1-site of PS I as a one-electron cofactor. However, as shown in an Arabidopsis mutant the deficiency of phylloquinone causes distortions in the thylakoid structure of chloroplasts, may abolish PS I and affects the functionality of PS II [PMID 15686525].

Steps:
1. 1,4-dihydroxy-2-naphthoate + an oxidized electron carrier => 2-carboxy-1,4-naphthoquinone + a reduced two electron carrier (RXN-17066)
   no enzyme is linked to this step in the database
2. 2-carboxy-1,4-naphthoquinone + phytyl diphosphate + H+ => demethylphylloquinone + diphosphate + CO2 (EC 2.5.1.130; RXN-7568)
   enzyme: 1,4-dihydroxy-2-naphthoate phytyltransferase, encoded by LOC104604508
3. demethylphylloquinone + NADPH + H+ => demethylphylloquinol + NADP+ (EC 1.6.5.12; RXN-17007)
   enzyme: demethylphylloquinone dehydrogenase, encoded by LOC104587537, LOC104601392, LOC104590118
4. S-adenosyl-L-methionine + demethylphylloquinol => phylloquinol + S-adenosyl-L-homocysteine + H+ (EC 2.1.1.329; RXN-7569)
   enzyme: demethylphylloquinol methyltransferase, encoded by LOC104593146, LOC104612574, LOC104605635

Genes (7): LOC104604508, LOC104587537, LOC104601392, LOC104590118, LOC104593146, LOC104612574, LOC104605635
